Urea degradation in Pseudocercospora fijiensis CIRAD86

Class: Nitrogen metabolism. Proteins placed by automatic annotation (unreviewed entries).

Sub-pathway: CO(2) and NH(3) from urea (urease route)
Step 1 of 1: urease (EC 3.5.1.5). Genes: MYCFIDRAFT_89342 (M2ZVV6)
  urea + 2 H2O + H(+) = hydrogencarbonate + 2 NH4(+) [RHEA:20557]
